Organism: Rattus norvegicus

Inferred computationally, by protein orthology, from the curated human pathway; names of forms and residue numbers follow that pathway's proteins.

Steps, following the curated links (steps without a link are placed after those that make their inputs):

Reaction 1: NLRP4 and DTX4 associate with p-S172-TBK1 within STING:TBK1:IRF3
Reaction: NLRP4 [cytosol] + STING:p-S172-TBK1:IRF3 [cytoplasmic vesicle membrane] + DTX4 [cytosol] → NLRP4:DTX4:STING:p-S172-TBK1:IRF3 [cytoplasmic vesicle membrane]
Where:
  STING:p-S172-TBK1:IRF3 = complex of 2 IRF3, 2 phospho-Tbk1 {O-phospho-L-serine at 172}, STING:STING
  STING:STING = complex of 2 K63polyUb-STING (Sting1)
  K63polyUb-STING (Sting1): with ubiquitinylated lysine at 150
  NLRP4:DTX4:STING:p-S172-TBK1:IRF3 = complex of NLRP4, STING:p-S172-TBK1:IRF3, DTX4
Evidence (PubMed): 22388039
Next: step 2

Reaction 2: DTX4 ubiquitinates p-S172-TBK1 within NLRP4:DTX4:STING:TBK1:IRF3
Reaction: 3 ubiquitin [cytosol] + NLRP4:DTX4:STING:p-S172-TBK1:IRF3 [cytoplasmic vesicle membrane] → NLRP4 [cytosol] + STING:p-S172,K48polyUb-TBK1:IRF3 [cytoplasmic vesicle membrane] + DTX4 [cytosol]
Catalysed by: NLRP4:DTX4:STING:p-S172-TBK1:IRF3 [cytoplasmic vesicle membrane], ubiquitin-protein transferase activity (active unit: DTX4) (EC 6.3.2.19)
Where:
  ubiquitin = any of Uba52(1-76), Ubc(1-76), UBB(1-76), Rps27a(1-76)
  STING:p-S172,K48polyUb-TBK1:IRF3 = complex of 2 phospho-Tbk1 {ubiquitinylated lysine at 670, O-phospho-L-serine at 172}, 2 IRF3, STING:STING
Evidence (PubMed): 22388039

Reaction 3: STING binds TRIM32 or TRIM56
Reaction: TRIM32 [cytosol] + STING (Sting1) [endoplasmic reticulum membrane] → STING:TRIM32/TRIM56 [endoplasmic reticulum membrane]
Where:
  STING:TRIM32/TRIM56 = complex of TRIM32, STING (Sting1)
Evidence (PubMed): 22745133, 21074459
Next: step 4

Reaction 4: STING ubiquitination by TRIM32 or TRIM56
Reaction: 3 ubiquitin [cytosol] + STING:TRIM32/TRIM56 [endoplasmic reticulum membrane] → TRIM32 [cytosol] + K63polyUb-STING (Sting1) [endoplasmic reticulum membrane]
Catalysed by: STING:TRIM32/TRIM56 [endoplasmic reticulum membrane], ubiquitin-protein transferase activity (EC 6.3.2.19)
Evidence (PubMed): 22745133, 21074459
Leads on, in another pathway, to: STING dimerization

Reaction 5: DDX41 ubiquitination by TRIM21
Reaction: 3 ubiquitin + TRIM21 + B2RYL8 → K48polyUb-DDX41:TRIM21
Takes place in: cytosol
Catalysed by: TRIM21, ubiquitin-protein transferase activity (EC 6.3.2.19)
Where:
  K48polyUb-DDX41:TRIM21 = complex of K48polyUb-DDX41 homologue B2RYL8, TRIM21
  K48polyUb-DDX41 homologue B2RYL8: with ubiquitinylated lysine at 115
Evidence (PubMed): 21862588, 23222971

Genes (12): B2RYL8, Dtx4, Irf3, Nlrp4, Rps27a, Sting1, Tbk1, Trim21, Trim32, Uba52, Ubb, Ubc

Pathway: Regulation of innate immune responses to cytosolic DNA
Reactome R-RNO-3134975; GO: regulation of type I interferon production (GO:0032479)

Part of: Cytosolic sensors of pathogen-associated DNA

Evidence (PubMed): 19362700, 23706668